A KEGG organism pathway
Organism: Nitrospira sp. KM1 (Prokaryotes > Bacteria > Nitrospirota > Nitrospira)
The steps and any description are KEGG's general ones. This genome's genes are matched to them by orthology.
Only part of this genome's gene assignments is listed here.

Reactions:
beta-Alanine => Pantothenate. ATP + (R)-Pantoate + beta-Alanine <=> AMP + Diphosphate + Pantothenate (R02473, EC 6.3.2.1). Catalysed by pantoate--beta-alanine ligase: panC (W02_27840).
L-Aspartate => beta-Alanine. L-Aspartate <=> beta-Alanine + CO2 (R00489, EC 4.1.1.11). Catalysed by aspartate 1-decarboxylase: panD (W02_13030), panD1 (W02_31160).

Name of this pathway: beta-Alanine metabolism - Nitrospira sp. KM1
KEGG pathway nif00410
Class: Metabolism > Metabolism of other amino acids
